Glutathione metabolism in Victivallis vadensis MGYG HGUT 02473
Subsystem of AGORA2 Victivallis vadensis MGYG HGUT 02473, a genome-scale metabolic model of Victivallis vadensis MGYG HGUT 02473, version 2.01. It holds 3 reactions and 3 genes.

1. Alanyl Aminopeptidase (Cys-Gly), EC 3.4.11.1, 3.4.11.2, 3.4.11.23, 3.4.13.-, 3.4.13.18
   L-cysteinylglycine + H2O → L-cysteine + Glycine  (cytosol)
   Genes: Victivallis_vadensis_MGYG_HGUT_02473__.RAST.CDS.714 or Victivallis_vadensis_MGYG_HGUT_02473__.RAST.CDS.2949

2. Gamma-Glutamylcysteine Synthetase, EC 6.3.2.2
   ATP + L-cysteine + L-glutamate → ADP + gamma-L-Glutamyl-L-cysteine + H+ + phosphate  (cytosol)
   Genes: Victivallis_vadensis_MGYG_HGUT_02473__.RAST.CDS.3396

3. Glutathione Synthetase, EC 6.3.2.3
   ATP + gamma-L-Glutamyl-L-cysteine + Glycine → ADP + Reduced glutathione + H+ + phosphate  (cytosol)
   Genes: Victivallis_vadensis_MGYG_HGUT_02473__.RAST.CDS.3396